Cobalamin transport and metabolism - Kutzneria albida
KEGG pathway kal04980
Organism: Kutzneria albida (Prokaryotes > Bacteria > Actinomycetota > Kutzneria)
The steps and any description are KEGG's general ones. This genome's genes are matched to them by orthology.
Class: Organismal Systems > Digestive system

Interactions and regulation (reference wiring, genes placed by orthology)
- Key: -> activation, -| inhibition, => induced expression, =| repressed expression, --- binding, -+- dissociation, ..> indirect effect, -/- lost interaction, ... state change.
- KALB_7601 [MMAB] -> Cob(II)alamin (binding/association)
- Cobamide coenzyme -> KALB_2858 [MUT]/KALB_2859 [MUT]
- Cobamide coenzyme --- KALB_7545 [MMAA]/KALB_2857 [MMAA]
- KALB_7545 [MMAA]/KALB_2857 [MMAA] --- KALB_2858 [MUT]/KALB_2859 [MUT]

Genes
- KALB_7601: hypothetical protein [K00798; EC 2.5.1.17]
- KALB_7545: hypothetical protein [K07588; EC 3.6.5.-]
- KALB_2857: putative GTPase [K07588; EC 3.6.5.-]
- KALB_2858: Methylmalonyl-CoA mutase large subunit [K01847; EC 5.4.99.2]
- KALB_2859: Methylmalonyl-CoA mutase small subunit [K01847; EC 5.4.99.2]
- KALB_6033: hypothetical protein [K00548; EC 2.1.1.13]
